# Citrate cycle (TCA cycle) - Athene cunicularia (burrowing owl)
KEGG pathway acun00020
Organism: Athene cunicularia (burrowing owl) (Eukaryotes > Animals > Birds > Strigiformes)
Genes are placed on KEGG's reference pathway by orthology. The organism may not use every step.
Only part of this genome's gene assignments is listed here.
Class: Metabolism > Carbohydrate metabolism

The citrate cycle (TCA cycle, Krebs cycle) is an important aerobic pathway for the final steps of the oxidation of carbohydrates and fatty acids. The cycle starts with acetyl-CoA, the activated form of acetate, derived from glycolysis and pyruvate oxidation for carbohydrates and from beta oxidation of fatty acids. The two-carbon acetyl group in acetyl-CoA is transferred to the four-carbon compound of oxaloacetate to form the six-carbon compound of citrate. In a series of reactions two carbons in citrate are oxidized to CO2 and the reaction pathway supplies NADH for use in the oxidative phosphorylation and other metabolic processes. The pathway also supplies important precursor metabolites including 2-oxoglutarate. At the end of the cycle the remaining four-carbon part is transformed back to oxaloacetate. According to the genome sequence data, many organisms seem to lack genes for the full cycle, but contain genes for specific segments.

Citrate cycle, second carbon oxidation, 2-oxoglutarate => oxaloacetate (module M00011, complete in this genome):
Step 1: 2-Oxoglutarate + Enzyme N6-(lipoyl)lysine => [Dihydrolipoyllysine-residue succinyltransferase] S-succinyldihydrolipoyllysine. 2-Oxoglutarate + Thiamin diphosphate <=> 3-Carboxy-1-hydroxypropyl-ThPP + CO2 (R00621, EC 1.2.4.2). Catalysed by 2-oxoglutarate dehydrogenase E1 component: OGDHL (113481962), 113488137. Then: 3-Carboxy-1-hydroxypropyl-ThPP + Enzyme N6-(lipoyl)lysine <=> [Dihydrolipoyllysine-residue succinyltransferase] S-succinyldihydrolipoyllysine + Thiamin diphosphate (R03316, EC 1.2.4.2). Catalysed by 2-oxoglutarate dehydrogenase E1 component: OGDHL, 113488137. Alternatively: 2-Oxoglutarate + Enzyme N6-(lipoyl)lysine <=> [Dihydrolipoyllysine-residue succinyltransferase] S-succinyldihydrolipoyllysine + CO2 (R01700, EC 1.2.4.2). Catalysed by 2-oxoglutarate dehydrogenase E1 component: OGDHL, 113488137.
Step 2: [Dihydrolipoyllysine-residue succinyltransferase] S-succinyldihydrolipoyllysine <=> Succinyl-CoA + Enzyme N6-(dihydrolipoyl)lysine. Succinyl-CoA + Enzyme N6-(dihydrolipoyl)lysine <=> CoA + [Dihydrolipoyllysine-residue succinyltransferase] S-succinyldihydrolipoyllysine (R02570, EC 2.3.1.61). Catalysed by 2-oxoglutarate dehydrogenase E2 component (dihydrolipoamide succinyltransferase): DLST (113480273).
Step 3: Enzyme N6-(dihydrolipoyl)lysine <=> Enzyme N6-(lipoyl)lysine. Enzyme N6-(dihydrolipoyl)lysine + NAD+ <=> Enzyme N6-(lipoyl)lysine + NADH + H+ (R07618, EC 1.8.1.4). Catalysed by dihydrolipoyl dehydrogenase: DLD (113491435).
Step 4: Succinyl-CoA <=> Succinate. GTP + Succinate + CoA <=> GDP + Orthophosphate + Succinyl-CoA (R00432, EC 6.2.1.4). Catalysed by succinyl-CoA synthetase alpha subunit: SUCLG1 (113479309); succinyl-CoA synthetase beta subunit: SUCLA2 (113478187), SUCLG2 (113484966). Alternatively: ITP + Succinate + CoA <=> IDP + Orthophosphate + Succinyl-CoA (R00727, EC 6.2.1.4). Catalysed by succinyl-CoA synthetase alpha subunit: SUCLG1; succinyl-CoA synthetase beta subunit: SUCLA2, SUCLG2.
Step 5: Succinate <=> Fumarate. Quinone + Succinate <=> Hydroquinone + Fumarate (R02164, EC 1.3.5.1). Catalysed by succinate dehydrogenase (ubiquinone) flavoprotein subunit: SDHA (113476078); succinate dehydrogenase (ubiquinone) iron-sulfur subunit: SDHB (113487958); succinate dehydrogenase (ubiquinone) cytochrome b560 subunit: SDHC (113490707); succinate dehydrogenase (ubiquinone) membrane anchor subunit: SDHD (113488451).
Step 6: Fumarate <=> (S)-Malate. (S)-Malate <=> Fumarate + H2O (R01082, EC 4.2.1.2). Catalysed by fumarate hydratase, class II: FH (113476077).
Step 7: (S)-Malate <=> Oxaloacetate. (S)-Malate + NAD+ <=> Oxaloacetate + NADH + H+ (R00342, EC 1.1.1.37). Catalysed by malate dehydrogenase: MDH1 (113477723); malate dehydrogenase: MDH2 (113487190).

Pyruvate oxidation, pyruvate => acetyl-CoA (module M00307, complete in this genome):
Step 1: Pyruvate + Thiamin diphosphate => 2-(alpha-Hydroxyethyl)thiamine diphosphate. Pyruvate + Thiamin diphosphate <=> 2-(alpha-Hydroxyethyl)thiamine diphosphate + CO2 (R00014, EC 1.2.4.1). Catalysed by pyruvate dehydrogenase E1 component subunit alpha: PDHA1 (113478779); pyruvate dehydrogenase E1 component subunit beta: PDHB (113484866).
Step 2: 2-(alpha-Hydroxyethyl)thiamine diphosphate + Enzyme N6-(lipoyl)lysine <=> [Dihydrolipoyllysine-residue acetyltransferase] S-acetyldihydrolipoyllysine + Thiamin diphosphate (R03270, EC 1.2.4.1). Catalysed by pyruvate dehydrogenase E1 component subunit alpha: PDHA1; pyruvate dehydrogenase E1 component subunit beta: PDHB.
Step 3: [Dihydrolipoyllysine-residue acetyltransferase] S-acetyldihydrolipoyllysine <=> Acetyl-CoA + Enzyme N6-(dihydrolipoyl)lysine. Acetyl-CoA + Enzyme N6-(dihydrolipoyl)lysine <=> CoA + [Dihydrolipoyllysine-residue acetyltransferase] S-acetyldihydrolipoyllysine (R02569, EC 2.3.1.12). Catalysed by pyruvate dehydrogenase E2 component (dihydrolipoyllysine-residue acetyltransferase): DLAT (113488415).
* Alternative to steps 1-3: Pyruvate => Acetyl-CoA. Pyruvate + CoA + NAD+ <=> Acetyl-CoA + CO2 + NADH + H+ (R00209, EC 1.2.1.104). Catalysed by pyruvate dehydrogenase E1 component subunit alpha: PDHA1; pyruvate dehydrogenase E1 component subunit beta: PDHB; dihydrolipoyl dehydrogenase: DLD; pyruvate dehydrogenase E2 component (dihydrolipoyllysine-residue acetyltransferase): DLAT.
Step 4: Enzyme N6-(dihydrolipoyl)lysine <=> Enzyme N6-(lipoyl)lysine. Reaction R07618 (DLD), as in step 3 of module M00011.

Citrate cycle (TCA cycle, Krebs cycle) (module M00009, partly present):
Step 1: Acetyl-CoA + Oxaloacetate <=> Citrate. Reaction R00351.
Step 2: Citrate <=> Isocitrate. Citrate <=> cis-Aconitate + H2O (R01325, EC 4.2.1.3). Catalysed by aconitate hydratase: ACO2 (113489695), ACO1 (113490266). Then: Isocitrate <=> cis-Aconitate + H2O (R01900, EC 4.2.1.3). Catalysed by aconitate hydratase: ACO2, ACO1. Alternatively: Citrate <=> Isocitrate (R01324, EC 4.2.1.3). Catalysed by aconitate hydratase: ACO2, ACO1.
Step 3: Isocitrate => 2-Oxoglutarate. Isocitrate + NADP+ <=> Oxalosuccinate + NADPH + H+ (R01899, EC 1.1.1.42). Catalysed by isocitrate dehydrogenase: IDH1 (113482534). Then: Oxalosuccinate <=> 2-Oxoglutarate + CO2 (R00268, EC 1.1.1.42). Catalysed by isocitrate dehydrogenase: IDH1. Alternatively: Isocitrate + NADP+ <=> 2-Oxoglutarate + CO2 + NADPH + H+ (R00267, EC 1.1.1.42). Catalysed by isocitrate dehydrogenase: IDH1. Alternatively: Isocitrate + NAD+ <=> 2-Oxoglutarate + CO2 + NADH + H+ (R00709, EC 1.1.1.41). Catalysed by isocitrate dehydrogenase (NAD+): IDH3A (113483824), IDH3B (113490540).
Step 4: 2-Oxoglutarate + Enzyme N6-(lipoyl)lysine => [Dihydrolipoyllysine-residue succinyltransferase] S-succinyldihydrolipoyllysine. Reaction R00621 (OGDHL, 113488137), as in step 1 of module M00011. Then: Reaction R03316 (OGDHL, 113488137), as in step 1 of module M00011. Alternatively: Reaction R01700 (OGDHL, 113488137), as in step 1 of module M00011.
Step 5: [Dihydrolipoyllysine-residue succinyltransferase] S-succinyldihydrolipoyllysine <=> Succinyl-CoA + Enzyme N6-(dihydrolipoyl)lysine. Reaction R02570 (DLST), as in step 2 of module M00011.
Step 6: Enzyme N6-(dihydrolipoyl)lysine <=> Enzyme N6-(lipoyl)lysine. Reaction R07618 (DLD), as in step 3 of module M00011.
Step 7: Succinyl-CoA <=> Succinate. Reaction R00432 (SUCLG1, SUCLA2, SUCLG2), as in step 4 of module M00011. Alternatively: Reaction R00727 (SUCLG1, SUCLA2, SUCLG2), as in step 4 of module M00011.
Step 8: Succinate <=> Fumarate. Reaction R02164 (SDHA, SDHB, SDHC, SDHD), as in step 5 of module M00011.
Step 9: Fumarate <=> (S)-Malate. Reaction R01082 (FH), as in step 6 of module M00011.
Step 10: (S)-Malate <=> Oxaloacetate. Reaction R00342 (MDH1, MDH2), as in step 7 of module M00011.

Further reactions:
* Acetyl-CoA + Oxaloacetate <=> Citrate. ATP + Citrate + CoA <=> ADP + Orthophosphate + Acetyl-CoA + Oxaloacetate (R00352, EC 2.3.3.8). Catalysed by ATP citrate (pro-S)-lyase: ACLY (113489156).
* Oxaloacetate => Phosphoenolpyruvate. GTP + Oxaloacetate <=> GDP + Phosphoenolpyruvate + CO2 (R00431, EC 4.1.1.32). Catalysed by phosphoenolpyruvate carboxykinase (GTP): PCK1 (113487471).
* Oxaloacetate => Phosphoenolpyruvate. ITP + Oxaloacetate <=> IDP + Phosphoenolpyruvate + CO2 (R00726, EC 4.1.1.32). Catalysed by phosphoenolpyruvate carboxykinase (GTP): PCK1.

Modules complete in this genome:
* Citrate cycle, second carbon oxidation, 2-oxoglutarate => oxaloacetate (M00011)
* Gluconeogenesis, oxaloacetate => fructose-6P (M00003)
* Pyruvate oxidation, pyruvate => acetyl-CoA (M00307)
